SRR22360817_bin.21 (ParkinsonLab/Chicken_microbiome): alpha-tomatine degradation
Organism: Candidatus Gallimonas intestinavium
15 reactions and 3 genes.

reaction | equation | compartment | EC | gene rule | PMID
cellobiose glucohydrolase | H2O + CELB → 2 beta-D-Glucose | cytosol | 3.2.1.21 | k141_166404_18112_16823 or k141_183415_13432_14721 or k141_206840_1869_559 | -
cellobiose glucohydrolase | H2O + CELB → 2 D-Glucose | cytosol | 3.2.1.21 | k141_166404_18112_16823 or k141_183415_13432_14721 or k141_206840_1869_559 | -
beta-glucosidase (methyl-alpha-D-glucoside) | H2O + alpha-Methyl-D-glucoside ⇌ D-Glucose + Methanol | cytosol | 3.2.1.21 | k141_166404_18112_16823 or k141_183415_13432_14721 or k141_206840_1869_559 | -
beta-glucosidase | H2O + beta-Methylglucoside ⇌ D-Glucose + Methanol | cytosol | 3.2.1.21 | k141_166404_18112_16823 or k141_183415_13432_14721 or k141_206840_1869_559 | -
beta-D-Glucosyl-2-coumarinate glucohydrolase | H2O + beta-D-Glucosyl-2-coumarinate → D-Glucose + 2-Coumarinate | cytosol | 3.2.1.21 | k141_166404_18112_16823 or k141_183415_13432_14721 or k141_206840_1869_559 | -
D-Glucoside glucohydrolase | H2O + D-Glucoside → D-Glucose + ROH | cytosol | 3.2.1.21 | k141_166404_18112_16823 or k141_183415_13432_14721 or k141_206840_1869_559 | -
Cyanoglycoside glucohydrolase | H2O + Cyanoglycoside → D-Glucose + Cyanohydrin | cytosol | 3.2.1.21 | k141_166404_18112_16823 or k141_183415_13432_14721 or k141_206840_1869_559 | -
cellobiose glucohydrolase | H2O + beta-Cellobiose → 2 beta-D-Glucose | cytosol | 3.2.1.21 | k141_166404_18112_16823 or k141_183415_13432_14721 or k141_206840_1869_559 | -
cellobiose glucohydrolase | H2O + alpha-Cellobiose → 2 ALPHA-D-GLUCOSE | cytosol | 3.2.1.21 | k141_166404_18112_16823 or k141_183415_13432_14721 or k141_206840_1869_559 | -
Cyanoglycoside glucohydrolase | H2O + Cyanoglycoside → beta-D-Glucose + Cyanohydrin | cytosol | 3.2.1.21 | k141_166404_18112_16823 or k141_183415_13432_14721 or k141_206840_1869_559 | -
Cyanoglycoside glucohydrolase | H2O + Cyanoglycoside → Cyanohydrin + ALPHA-D-GLUCOSE | cytosol | 3.2.1.21 | k141_166404_18112_16823 or k141_183415_13432_14721 or k141_206840_1869_559 | -
beta-D-Glucosyl-2-coumarinate glucohydrolase | H2O + beta-D-Glucosyl-2-coumarinate → beta-D-Glucose + 2-Coumarinate | cytosol | 3.2.1.21 | k141_166404_18112_16823 or k141_183415_13432_14721 or k141_206840_1869_559 | -
beta-D-Glucosyl-2-coumarinate glucohydrolase | H2O + beta-D-Glucosyl-2-coumarinate → 2-Coumarinate + ALPHA-D-GLUCOSE | cytosol | 3.2.1.21 | k141_166404_18112_16823 or k141_183415_13432_14721 or k141_206840_1869_559 | -
1,4-beta-D-Glucan glucohydrolase | H2O + Cellulose → beta-D-Glucose | cytosol | 3.2.1.21 | k141_166404_18112_16823 or k141_183415_13432_14721 or k141_206840_1869_559 | -
Extracellular cellulose degradation | 499 H2O + Cellulose-e0 → 500 D-Glucose | extracellular space | 3.2.1.21 | k141_166404_18112_16823 or k141_183415_13432_14721 or k141_206840_1869_559 | -